Organism: Fonsecaea monophora. Proteins placed by automatic annotation (unreviewed entries).

Sub-pathway: D-xylulose 5-phosphate from L-arabinose (fungal route)
Step 4 of 5: D-xylulose reductase (EC 1.1.1.9). Genes: AYO21_11009 (A0A177ES93), AYO21_03047 (A0A177FEQ8)
  xylitol + NAD(+) = D-xylulose + NADH + H(+) [RHEA:20433]

Pathway: L-arabinose degradation via L-arabinitol (carbohydrate degradation) in Fonsecaea monophora.
